Organism: Leptotrichia buccalis C-1013-b. Proteins placed by automatic annotation (unreviewed entries).

Member: glycerol-3-phosphate dehydrogenase [NAD(P)(+)] (EC 1.1.1.94); glycerol-3-phosphate dehydrogenase (NAD(+)) (EC 1.1.1.8). Genes: gpsA (Lebu_1269, C7NAH7)
  sn-glycerol 3-phosphate + NAD(+) = dihydroxyacetone phosphate + NADH + H(+) [RHEA:11092]
  sn-glycerol 3-phosphate + NADP(+) = dihydroxyacetone phosphate + NADPH + H(+) [RHEA:11096]

Pathway: glycerophospholipid metabolism (membrane lipid metabolism) in Leptotrichia buccalis C-1013-b.
